EMBL GEMs Chlorobium phaeovibrioides DSM 265: Membrane Lipid Metabolism
Organism: Chlorobium phaeovibrioides DSM 265
10 reactions and 9 genes.
The model file names no subsystems; reactions are grouped by the subsystem or pathway that their identifiers have in BiGG, VMH, KEGG or MetaCyc, so a group may be only a fragment of its pathway.

1. Acetyl-CoA C-acyltransferase (butanoyl-CoA) (r) (ACACT2r), EC 2.3.1.9
   Acetyl-CoA + Butanoyl-CoA <-> 3-Oxohexanoyl-CoA + CoA  (cytosol)

2. Acetyl-CoA C-acyltransferase (dodecanoyl-CoA) (r) (ACACT6r), EC 2.3.1.9
   Acetyl-CoA + Dodecanoyl-CoA (n-C12:0CoA) <-> 3-Oxotetradecanoyl-CoA + CoA  (cytosol)

3. Acetyl-CoA carboxylase (ACCOAC), EC 6.4.1.2
   Acetyl-CoA + ATP + Bicarbonate -> ADP + H+ + Malonyl-CoA + Phosphate  (cytosol)
   Genes: WP_011889673.1 and WP_011890832.1 and WP_011890835.1 and WP_011890836.1

4. Malonyl-CoA-ACP transacylase (MCOATA), EC 2.3.1.86
   Acyl carrier protein + Malonyl-CoA <-> CoA + Malonyl-[acyl-carrier protein]  (cytosol)
   Genes: WP_011889451.1 or (WP_011889449.1 and WP_011889451.1)

5. Beta-ketoacyl-ACP synthase (KAS14), EC 2.3.1.86
   Acetyl-ACP + H+ + Malonyl-[acyl-carrier protein] -> Acyl carrier protein + Acetoacetyl-ACP + CO2  (cytosol)
   Genes: WP_011889448.1 or WP_011889452.1

6. Acetyl-CoA ACP transacylase (ACOATA), EC 2.3.1.86
   Acyl carrier protein + Acetyl-CoA <-> Acetyl-ACP + CoA  (cytosol)
   Genes: WP_011889448.1 or WP_011889452.1

7. Beta-ketoacyl-ACP synthase (2) (KAS15), EC 2.3.1.180
   Acetyl-CoA + H+ + Malonyl-[acyl-carrier protein] -> Acetoacetyl-ACP + CO2 + CoA  (cytosol)
   Genes: WP_011889448.1 or WP_011889452.1

8. 3-hydroxy-myristoyl-ACP synthesis (KAS16)
   Dodecanoyl-ACP (n-C12:0ACP) + 2 H+ + Malonyl-[acyl-carrier protein] + NADPH -> (R)-3-Hydroxytetradecanoyl-[acyl-carrier protein] + Acyl carrier protein + CO2 + NADP+  (cytosol)
   Genes: WP_011889448.1 and WP_011889715.1

9. Malonyl-ACP decarboxylase (MACPD), EC 4.1.1.87
   H+ + Malonyl-[acyl-carrier protein] -> Acetyl-ACP + CO2  (cytosol)
   Genes: WP_011889448.1 or WP_011889452.1

10. Acyl-CoA dehydrogenase (butanoyl-CoA) (ACOAD1f), EC 1.3.99.3
   Butanoyl-CoA + FAD <-> Crotonoyl-CoA + FADH2  (cytosol)

Genes: WP_011889673.1, WP_011890832.1, WP_011890835.1, WP_011890836.1, WP_011889448.1, WP_011889452.1, WP_011889715.1, WP_011889451.1, WP_011889449.1